MapMan bin: Secondary metabolism > phenolics biosynthesis > flavonoid biosynthesis > anthocyanidins
Species: Solanum tuberosum
Database: MapMan bin assignment (Mercator4 v7, UniTato)
Identifier: 8.2.2.10
Parent bin: Secondary metabolism > phenolics biosynthesis > flavonoid biosynthesis
Child terms with annotated genes: 8 > 2 > 2 > 10 > 1 (1); 8 > 2 > 2 > 10 > 2 (1); Secondary metabolism > phenolics biosynthesis > flavonoid biosynthesis > anthocyanidins > anthocyanidin reductase *(ANR) (1); 8 > 2 > 2 > 10 > 4 (1); 8 > 2 > 2 > 10 > 5 (1)

8 > 2 > 2 > 10 > 1 (1):
- Soltu.DM.02G024900

8 > 2 > 2 > 10 > 2 (1):
- Soltu.DM.08G026700

Secondary metabolism > phenolics biosynthesis > flavonoid biosynthesis > anthocyanidins > anthocyanidin reductase *(ANR) (1):
Soltu.DM.03G002570

8 > 2 > 2 > 10 > 4 (1):
Soltu.DM.05G002550

8 > 2 > 2 > 10 > 5 (1):
Soltu.DM.02G020850
